Organism: Corvus brachyrhynchos. Proteins placed by automatic annotation (unreviewed entries).

Sub-pathway: dimethylallyl diphosphate from isopentenyl diphosphate
Step 1 of 1: isopentenyl-diphosphate Delta-isomerase (EC 5.3.3.2). Genes: N302_12138 (A0A091EHH8)
  isopentenyl diphosphate = dimethylallyl diphosphate [RHEA:23284]

Pathway: dimethylallyl diphosphate biosynthesis (isoprenoid biosynthesis) in Corvus brachyrhynchos.
